N(7)-methylguanine-tRNA biosynthesis in Falsiruegeria mediterranea M17

Class: tRNA modification. Proteins placed by automatic annotation (unreviewed entries).

Member: tRNA (guanine(46)-N(7))-methyltransferase (EC 2.1.1.33). Genes: trmB (TRM7615_02689, A0A2R8CA06)
  guanosine(46) in tRNA + S-adenosyl-L-methionine = N(7)-methylguanosine(46) in tRNA + S-adenosyl-L-homocysteine [RHEA:42708]
